# Protein modification > lipidation > glycophosphatidylinositol (GPI) anchor addition > GPI pre-assembly > GPI N-acetylglucosamine transferase complex > component PIG-H

Organism: Oryza alta
Source: MapMan bin assignment (PLAZA 5.0)

Genes assigned to this bin (3):
- GWHGAZTO081965
- GWHGAZTO032914
- GWHGAZTO041078

Identifier: 18.3.4.1.1.3
Parent bin: Protein modification > lipidation > glycophosphatidylinositol (GPI) anchor addition > GPI pre-assembly > GPI N-acetylglucosamine transferase complex
